Organism: Dyella telluris. Proteins placed by automatic annotation (unreviewed entries).

Member: phosphoenolpyruvate carboxykinase (GTP) (EC 4.1.1.32). Genes: pckG (H8F01_06115, A0A7G8Q7E6)
  oxaloacetate + GTP = phosphoenolpyruvate + GDP + CO2 [RHEA:10388]
Member: pyruvate, water dikinase (EC 2.7.9.2). Genes: ppsA (H8F01_21630, A0A7G8Q485)
  pyruvate + ATP + H2O = phosphoenolpyruvate + AMP + phosphate + 2 H(+) [RHEA:11364]
Member: glucose-6-phosphate isomerase (EC 5.3.1.9). Genes: pgi (H8F01_03865, A0A7G8Q693)
  alpha-D-glucose 6-phosphate = beta-D-fructose 6-phosphate [RHEA:11816]
Member: triose-phosphate isomerase (EC 5.3.1.1). Genes: tpiA (H8F01_18535, A0A7G8Q2N5)
  D-glyceraldehyde 3-phosphate = dihydroxyacetone phosphate [RHEA:18585]

Pathway: gluconeogenesis (carbohydrate biosynthesis) in Dyella telluris.
